Organism: Homo sapiens
Evidence: text mining, prediction, high-throughput screens or automatic expansion of pathway diagrams; not curated as such by hand

Text-mined or predicted regulation:
Transcription factors without a cited paper, each regulates transcription of [this gene product]: BATF [ENCODE-proximal]; CEBPA, CTCF, E2F4, ESR1, ETS1, FOS, FOXA1, FOXP1, GATA2, GATA3, MITF, SPI1, STAT1, TFAP2C [PAZAR, DoRothEA confidence D]; E2F2 [RegNetwork, TRED, DoRothEA confidence D]; EGR1, TAL1 [HOCOMOCO, PAZAR, DoRothEA confidence C]; JUNB, KLF3, SRF, STAT5A, TFDP1, TP63, ZBTB11, ZNF318 [ReMap, DoRothEA confidence D]

Target: ARID3B
Identifier: Q8IVW6
Protein name: AT-rich interactive domain-containing protein 3B